# Fuca1
Organism: Rattus norvegicus (translated from human by orthology)
Evidence: text mining, prediction, high-throughput screens or automatic expansion of pathway diagrams; not curated as such by hand
Identifier: A0A0G2JSJ8

Text-mined or predicted regulation:
1. Tp53 (Cellular tumor antigen p53) regulates transcription of Fuca1 [PAZAR, DoRothEA confidence D; PMID 21394211]
2. Transcription factors without a cited paper, each regulates transcription of Fuca1: A0A8I5ZMQ8 [ENCODE-proximal, HOCOMOCO, PAZAR, DoRothEA confidence C]; Ets1, Fos, Tfap2c [PAZAR, DoRothEA confidence D]; Zeb1 [ENCODE-proximal]